A KEGG organism pathway
Organism: Streptomyces prasinus (Prokaryotes > Bacteria > Actinomycetota > Streptomyces)
Projected from a reference pathway through KEGG orthologs, so not all of it need apply to this organism.

Reaction sequence 1:
Step 1: beta-D-Glucose 6-phosphate => D-Glucono-1,5-lactone 6-phosphate. beta-D-Glucose 6-phosphate + NADP+ <=> D-Glucono-1,5-lactone 6-phosphate + NADPH + H+ (R02736, EC 1.1.1.363, 1.1.1.49). Catalysed by glucose-6-phosphate 1-dehydrogenase: CP972_08760, CP972_19285, CP972_30620. Alternatively: beta-D-Glucose 6-phosphate + NAD+ <=> D-Glucono-1,5-lactone 6-phosphate + NADH + H+ (R10907, EC 1.1.1.363). Catalysed by glucose-6-phosphate 1-dehydrogenase: CP972_08760, CP972_19285, CP972_30620.
Step 2: D-Glucono-1,5-lactone 6-phosphate => 6-Phospho-D-gluconate. D-Glucono-1,5-lactone 6-phosphate + H2O <=> 6-Phospho-D-gluconate (R02035, EC 3.1.1.31). Catalysed by 6-phosphogluconolactonase: pgl (CP972_08770).
Step 3: 6-Phospho-D-gluconate => D-Ribulose 5-phosphate. 6-Phospho-D-gluconate + NADP+ <=> D-Ribulose 5-phosphate + CO2 + NADPH + H+ (R01528, EC 1.1.1.44). Catalysed by 6-phosphogluconate dehydrogenase: gnd (CP972_18065), gnd (CP972_30610), gndA (CP972_31845). Alternatively: 6-Phospho-D-gluconate + NAD+ <=> D-Ribulose 5-phosphate + CO2 + NADH + H+ (R10221, EC 1.1.1.343). Catalysed by 6-phosphogluconate dehydrogenase: gnd, gndA.
Step 4: D-Ribulose 5-phosphate <=> D-Xylulose 5-phosphate (R01529, EC 5.1.3.1). Catalysed by ribulose-phosphate 3-epimerase: rpe (CP972_06335).
Step 5: From the product of step 3: D-Ribulose 5-phosphate <=> D-Ribose 5-phosphate. D-Ribose 5-phosphate <=> D-Ribulose 5-phosphate (R01056, EC 5.3.1.6). Catalysed by ribose 5-phosphate isomerase B: CP972_12480, CP972_05435.
Step 6: D-Ribose 5-phosphate + D-Xylulose 5-phosphate <=> Sedoheptulose 7-phosphate + D-Glyceraldehyde 3-phosphate. Sedoheptulose 7-phosphate + D-Glyceraldehyde 3-phosphate <=> D-Ribose 5-phosphate + D-Xylulose 5-phosphate (R01641, EC 2.2.1.1). Catalysed by transketolase: CP972_08750, CP972_29775, CP972_31070, CP972_31065.
Step 7: Sedoheptulose 7-phosphate + D-Glyceraldehyde 3-phosphate <=> D-Erythrose 4-phosphate + D-Fructose 6-phosphate (R08575, EC 2.2.1.2). Catalysed by transaldolase: tal (CP972_08755).
Step 8: D-Erythrose 4-phosphate + D-Xylulose 5-phosphate <=> D-Fructose 6-phosphate + D-Glyceraldehyde 3-phosphate. D-Fructose 6-phosphate + D-Glyceraldehyde 3-phosphate <=> D-Erythrose 4-phosphate + D-Xylulose 5-phosphate (R01067, EC 2.2.1.1). Catalysed by transketolase: CP972_08750, CP972_29775, CP972_31070, CP972_31065.
Step 9: D-Fructose 6-phosphate <=> alpha-D-Glucose 6-phosphate. alpha-D-Glucose 6-phosphate <=> D-Fructose 6-phosphate (R13199, EC 5.3.1.9). Catalysed by glucose-6-phosphate isomerase: CP972_08820.
Step 10: alpha-D-Glucose 6-phosphate <=> beta-D-Glucose 6-phosphate (R02739, EC 5.3.1.9). Catalysed by glucose-6-phosphate isomerase: CP972_08820.

Reaction sequence 2 (genes listed for only part of it):
Step 1: D-Ribulose 5-phosphate + Formaldehyde <=> D-arabino-Hex-3-ulose 6-phosphate. Reaction R05338. No gene is listed for this step.
Step 2: D-arabino-Hex-3-ulose 6-phosphate <=> D-Fructose 6-phosphate. Reaction R05339. No gene is listed for this step.
Step 3: D-Fructose 6-phosphate => D-Fructose 1,6-bisphosphate. ATP + D-Fructose 6-phosphate <=> ADP + D-Fructose 1,6-bisphosphate (R00756, EC 2.7.1.11). Catalysed by ATP-dependent phosphofructokinase / diphosphate-dependent phosphofructokinase: CP972_24665, CP972_05375.
Step 4: D-Fructose 1,6-bisphosphate <=> D-Glyceraldehyde 3-phosphate. D-Fructose 1,6-bisphosphate <=> Glycerone phosphate + D-Glyceraldehyde 3-phosphate (R01068, EC 4.1.2.13). Catalysed by fructose-bisphosphate aldolase, class II: CP972_19260, CP972_30410.

Further reactions:
* 2-Dehydro-3-deoxy-6-phospho-D-gluconate <=> D-Glyceraldehyde 3-phosphate + Pyruvate (R05605, EC 4.1.2.14). Catalysed by 2-dehydro-3-deoxyphosphogluconate aldolase / (4S)-4-hydroxy-2-oxoglutarate aldolase: CP972_10680.
* D-Ribose 5-phosphate <=> 5-Phospho-alpha-D-ribose 1-diphosphate. ATP + D-Ribose 5-phosphate <=> AMP + 5-Phospho-alpha-D-ribose 1-diphosphate (R01049, EC 2.7.6.1). Catalysed by ribose-phosphate pyrophosphokinase: CP972_14960, CP972_32730.
* 2-Dehydro-3-deoxy-D-gluconate => 2-Dehydro-3-deoxy-6-phospho-D-gluconate. ATP + 2-Dehydro-3-deoxy-D-gluconate <=> ADP + 2-Dehydro-3-deoxy-6-phospho-D-gluconate (R01541, EC 2.7.1.45). Catalysed by 2-dehydro-3-deoxygluconokinase: CP972_22670.
* D-Xylulose 5-phosphate => D-Glyceraldehyde 3-phosphate. D-Xylulose 5-phosphate + Orthophosphate <=> Acetyl phosphate + D-Glyceraldehyde 3-phosphate + H2O (R01621, EC 4.1.2.9). Catalysed by xylulose-5-phosphate/fructose-6-phosphate phosphoketolase: CP972_05695.
* D-Fructose 6-phosphate <=> D-Fructose 1,6-bisphosphate. Diphosphate + D-Fructose 6-phosphate <=> Orthophosphate + D-Fructose 1,6-bisphosphate (R00764, EC 2.7.1.90). Catalysed by ATP-dependent phosphofructokinase / diphosphate-dependent phosphofructokinase: CP972_24665, CP972_05375.
* D-Fructose 1,6-bisphosphate => D-Fructose 6-phosphate. D-Fructose 1,6-bisphosphate + H2O <=> D-Fructose 6-phosphate + Orthophosphate (R00762, EC 3.1.3.11). Catalysed by fructose-1,6-bisphosphatase II: glpX (CP972_22960).
* alpha-D-Glucose 6-phosphate <=> beta-D-Fructose 6-phosphate (R02740, EC 5.3.1.9). Catalysed by glucose-6-phosphate isomerase: CP972_08820.
* D-Gluconic acid => 6-Phospho-D-gluconate. ATP + D-Gluconic acid <=> ADP + 6-Phospho-D-gluconate (R01737, EC 2.7.1.12). Catalysed by gluconokinase: CP972_07530.
* D-Ribose <=> D-Ribose 5-phosphate. ATP + D-Ribose <=> ADP + D-Ribose 5-phosphate (R01051, EC 2.7.1.15). Catalysed by ribokinase: CP972_08300, rbsK (CP972_13085), CP972_30260.
* alpha-D-Ribose 1-phosphate <=> D-Ribose 5-phosphate (R01057, EC 5.4.2.2). Catalysed by phosphoglucomutase: CP972_02680.
* 2-Deoxy-D-ribose 5-phosphate <=> D-Glyceraldehyde 3-phosphate. 2-Deoxy-D-ribose 5-phosphate <=> D-Glyceraldehyde 3-phosphate + Acetaldehyde (R01066, EC 4.1.2.4). Catalysed by deoxyribose-phosphate aldolase: deoC (CP972_08275), deoC (CP972_22405).
* Deoxyribose <=> 2-Deoxy-D-ribose 5-phosphate. 2-Deoxy-D-ribose 5-phosphate + ADP <=> Deoxyribose + ATP (R02750, EC 2.7.1.15). Catalysed by ribokinase: CP972_08300, rbsK, CP972_30260.

This pathway is Pentose phosphate pathway - Streptomyces prasinus.
KEGG pathway spra00030
Class: Metabolism > Carbohydrate metabolism

The pentose phosphate pathway is a process of glucose turnover that produces NADPH as reducing equivalents and pentoses as essential parts of nucleotides. There are two different phases in the pathway. One is irreversible oxidative phase in which glucose-6P is converted to ribulose-5P by oxidative decarboxylation, and NADPH is generated. The other is reversible non-oxidative phase in which phosphorylated sugars are interconverted to generate xylulose-5P, ribulose-5P, and ribose-5P. Phosphoribosyl pyrophosphate (PRPP) formed from ribose-5P is an activated compound used in the biosynthesis of histidine and purine/pyrimidine nucleotides. This pathway map also shows the Entner-Doudoroff pathway where 6-P-gluconate is dehydrated and then cleaved into pyruvate and glyceraldehyde-3P.

Modules complete in this genome:
* Pentose phosphate pathway (Pentose phosphate cycle) (M00004)
* PRPP biosynthesis, ribose-5P => PRPP (M00005)
* Pentose phosphate pathway, oxidative phase, glucose-6P => ribulose-5P (M00006)
* Pentose phosphate pathway, non-oxidative phase, fructose-6P => ribose-5P (M00007)
